Amino acids and related molecules in Cellulophaga algicola DSM 14237
Subsystem of EMBL GEMs Cellulophaga algicola DSM 14237, a genome-scale metabolic model of Cellulophaga algicola DSM 14237. It holds 7 reactions and 4 genes.
The model file names no subsystems; reactions are grouped by the subsystem or pathway that their identifiers have in BiGG, VMH, KEGG or MetaCyc, so a group may be only a fragment of its pathway.

1. Imidazole glycerol 3 phosphate synthase, EC 2.4.2.-, 4.1.3.-, 4.3.2.
   L-Glutamine + 5-[(5-phospho-1-deoxyribulos-1-ylamino)methylideneamino]-1-(5-phosphoribosyl)imidazole-4-carboxamide → 5-Amino-1-(5-Phospho-D-ribosyl)imidazole-4-carboxamide + D-erythro-1-(Imidazol-4-yl)glycerol 3-phosphate + L-Glutamate + 2 H+  (cytosol)
   Genes: WP_013552841.1

2. Imidazolonepropionase, EC 3.5.2, 3.5.2.7
   H2O + 4-Imidazolone-5-propanoate → N-Formimidoyl-L-glutamate  (cytosol)
   Genes: WP_013550756.1

3. Methylmalonate semialdehyde dehydrogenase  acylating
   Coenzyme A + Nicotinamide adenine dinucleotide + S Methylmalonate semialdehyde → CO2 + Nicotinamide adenine dinucleotide - reduced + Propanoyl-CoA  (cytosol)

4. O succinylhomoserine lyase  methanethiol, EC 4.2.99.9
   O-Succinyl-L-homoserine + Methanethiol → H+ + L-Methionine + Succinate  (cytosol)

5. L methionine S oxide reductase  H2O2
   Hydrogen peroxide + L-Methionine → H2O + L Methionine S oxide  (cytosol)
   Genes: WP_013551407.1

6. L methionine S oxide reductase  trdrd, EC 1.8.4.13, 1.8.4.14
   Reduced thioredoxin + L Methionine S oxide → H2O + L-Methionine + Oxidized thioredoxin  (cytosol)
   Genes: WP_013551407.1

7. Tryptophanase  L cysteine, EC 4.4.1.1, 4.4.1.28, 4.4.1.8
   L-Cysteine + H2O → H+ + Hydrogen sulfide + Ammonium + Pyruvate  (cytosol)
   Genes: WP_013550007.1